Organism: Spirodela polyrhiza
Source: MapMan bin assignment (PLAZA 5.0)

Genes assigned to this bin (1):
- Spipo0G0026100

MapMan bin: RNA biosynthesis > DNA-dependent RNA polymerase (Pol) complexes > Pol I catalytic components > subunit 1
Identifier: 15.1.1.1
Parent bin: RNA biosynthesis > DNA-dependent RNA polymerase (Pol) complexes > Pol I catalytic components
